Lipoprotein biosynthesis (signal peptide cleavage) in Cryptobacterium curtum DSM 15641

Class: Protein modification. Proteins placed by automatic annotation (unreviewed entries).

Other members. Genes: lspA (Ccur_06350, C7MN61)
